Galactose metabolism in Microbacterium testaceum StLB037
Subsystem of EMBL GEMs Microbacterium testaceum StLB037, a genome-scale metabolic model of Microbacterium testaceum StLB037. It holds 4 reactions and 2 genes.
The model file names no subsystems; reactions are grouped by the subsystem or pathway that their identifiers have in BiGG, VMH, KEGG or MetaCyc, so a group may be only a fragment of its pathway.

1. Galactose 1 phosphate uridylyltransferase (GALT), EC 2.7.7.64
   Alpha-D-Galactose 1-phosphate + H+ + UTP <=> Diphosphate + UDPgalactose  (cytosol)
   Genes: WP_013585158.1

2. Raffinose galactohydrolase (RAFGH), EC 3.2.1.22
   H2O + Raffinose => D-Galactose + Sucrose  (cytosol)
   Genes: WP_013585166.1

3. Beta-glucuronidase (tryptophanyl) (GLCAASE3)
   H2O + Tryptophanyl-beta-D-glucuronide => D-Glucuronate + H+ + L-Tryptophan  (cytosol)

4. Glucuronosyltransferase (tryptophanyl) (GLCURT)
   L-Tryptophan + UDP-D-glucuronate <=> UDP + Tryptophanyl-beta-D-glucuronide  (cytosol)

Genes: WP_013585158.1, WP_013585166.1